Organism: Devosia equisanguinis. Proteins placed by automatic annotation (unreviewed entries).

Sub-pathway: phenylpyruvate from prephenate
Step 1 of 1: prephenate dehydratase (EC 4.2.1.51). Genes: pheA (DEVEQU_01072, A0A3S5D399)
  prephenate + H(+) = 3-phenylpyruvate + CO2 + H2O [RHEA:21648]

Pathway: L-phenylalanine biosynthesis (amino-acid biosynthesis) in Devosia equisanguinis.
